Folate Metabolism in Aeromicrobium choanae 9H 4
Subsystem of EMBL GEMs Aeromicrobium choanae 9H 4, a genome-scale metabolic model of Aeromicrobium choanae 9H 4. It holds 11 reactions and 8 genes.
The model file names no subsystems; reactions are grouped by the subsystem or pathway that their identifiers have in BiGG, VMH, KEGG or MetaCyc, so a group may be only a fragment of its pathway.

- NADPH + Folate -> 7,8-Dihydrofolate + NADP+ in the cytosol. Folate reductase (EC 1.5.1.3), encoded by WP_078698414.1.
- Glycolaldehyde + H2O + NAD+ -> Glycolate + 2 H+ + NADH in the cytosol. Glycolaldehyde dehydrogenase (EC 1.2.1.21), encoded by WP_078700102.1.
- 5-Formyltetrahydrofolate + H+ -> H2O + 5,10-Methenyltetrahydrofolate in the cytosol. Aminomethyltransferase (EC 2.1.2.10), encoded by WP_078700682.1.
- H2O + 5,10-Methenyltetrahydrofolate <-> 10-Formyltetrahydrofolate + H+ in the cytosol. Methenyltetrahydrofolate cyclohydrolase (EC 3.5.4.9), encoded by WP_078700047.1.
- 10-Formyltetrahydrofolate + H2O -> Formate + H+ + 5,6,7,8-Tetrahydrofolate in the cytosol. Formyltetrahydrofolate deformylase (EC 3.5.1.10), encoded by WP_078699983.1.
- Glycine + NAD+ + 5,6,7,8-Tetrahydrofolate -> CO2 + 5,10-Methylenetetrahydrofolate + NADH + Ammonium in the cytosol. Glycine Cleavage System (EC 2.1.2.10), encoded by WP_078701086.1.
- 5,10-Methylenetetrahydrofolate + NADP+ <-> 5,10-Methenyltetrahydrofolate + NADPH in the cytosol. Methylenetetrahydrofolate dehydrogenase (NADP) (EC 1.5.1.5), encoded by WP_078700047.1.
- H2O + 5,10-Methenyltetrahydrofolate -> 5-Formyltetrahydrofolate + H+ in the cytosol. Tetrahydrofolate aminomethyltransferase (EC 2.1.2.10), no gene assigned.
- 5-Formyltetrahydrofolate + ATP -> ADP + 5,10-Methenyltetrahydrofolate + Phosphate in the cytosol. 5 formethyltetrahydrofolate cyclo ligase (EC 6.3.3.2), encoded by WP_078698982.1.
- 5,10-Methylenetetrahydrofolate + NAD+ -> 5,10-Methenyltetrahydrofolate + NADH in the cytosol. Methylenetetrahydrofolate dehydrogenase  NAD (EC 1.5.1.15), encoded by WP_078700047.1.
- 2 H+ + 5,10-Methylenetetrahydrofolate + NADPH -> 5-Methyltetrahydrofolate + NADP+ in the cytosol. 5 10 methylenetetrahydrofolatereductase  NADPH (EC 1.5.1.20), encoded by WP_078700720.1.

Genes: WP_078698414.1, WP_078700682.1, WP_078698982.1, WP_078699983.1, WP_078700102.1, WP_078701086.1, WP_078700047.1, WP_078700720.1